AMP biosynthesis via de novo pathway in Stutzerimonas degradans

Class: Purine metabolism. Proteins placed by automatic annotation (unreviewed entries).

Sub-pathway: AMP from IMP
Step 1 of 2: adenylosuccinate synthase (EC 6.3.4.4). Genes: purA (CXK95_05025, A0A8E2U1S0)
  IMP + L-aspartate + GTP = N(6)-(1,2-dicarboxyethyl)-AMP + GDP + phosphate + 2 H(+) [RHEA:15753]
Step 2 of 2: adenylosuccinate lyase (EC 4.3.2.2). Genes: CXK95_10995 (A0A8E2QDS2)
  (2S)-2-[5-amino-1-(5-phospho-beta-D-ribosyl)imidazole-4-carboxamido]succinate = 5-amino-1-(5-phospho-beta-D-ribosyl)imidazole-4-carboxamide + fumarate [RHEA:23920]
  N(6)-(1,2-dicarboxyethyl)-AMP = fumarate + AMP [RHEA:16853]
